Organism: Lactuca sativa
Source: LettuceCyc enzyme list, placed on PMN pathways by enzyme name (computationally predicted pathway/genome database)

Reactions in order:
1. a very-long-chain fatty acyl-CoA + NADPH + H+ => a very-long-chain fatty aldehyde + coenzyme A + NADP+ (EC 1.2.1)
   no enzyme is linked to this step in the database
2. a very-long-chain fatty aldehyde => an alkane + carbon monoxide (EC 4.1.99.5)
   enzyme: fatty aldehyde decarbonylase, encoded by LSAT_1_V5_GN_5_57160, LSAT_1_V5_GN_5_39160, LSAT_1_V5_GN_4_39200, LSAT_1_V5_GN_5_39180, LSAT_1_V5_GN_7_11780, LSAT_1_V5_GN_3_63601, LSAT_1_V5_GN_1_30681, LSAT_1_V5_GN_8_64421, LSAT_1_V5_GN_9_12500
3. an alkane => a secondary alcohol
   enzyme: midchain alkane hydroxylase, encoded by LSAT_1_V5_GN_4_129940, LSAT_1_V5_GN_4_137760, LSAT_1_V5_GN_5_90700, LSAT_1_V5_GN_7_70581, LSAT_1_V5_GN_7_70361, LSAT_1_V5_GN_9_92240, LSAT_1_V5_GN_8_26161, LSAT_1_V5_GN_8_27941, LSAT_1_V5_GN_8_26101, LSAT_1_V5_GN_9_92340, LSAT_1_V5_GN_8_27980, LSAT_1_V5_GN_9_26581, LSAT_1_V5_GN_9_70380, LSAT_1_V5_GN_8_25540, LSAT_1_V5_GN_8_27841, LSAT_1_V5_GN_4_137860
4. a secondary alcohol + an oxidized electron carrier => a ketone + a reduced two electron carrier (EC 1.1.99)
   no enzyme is linked to this step in the database
5. a very-long-chain fatty acyl-CoA + 2 NADPH + 2 H+ => a very-long-chain fatty alcohol + 2 NADP+ + coenzyme A (EC 1.2.1)
   no enzyme is linked to this step in the database
6. a very-long-chain fatty alcohol + a long-chain fatty acyl-CoA => a wax ester + coenzyme A (EC 2.3.1.75)
   no enzyme is linked to this step in the database

Genes (25): LSAT_1_V5_GN_5_57160, LSAT_1_V5_GN_5_39160, LSAT_1_V5_GN_4_39200, LSAT_1_V5_GN_5_39180, LSAT_1_V5_GN_7_11780, LSAT_1_V5_GN_3_63601, LSAT_1_V5_GN_1_30681, LSAT_1_V5_GN_8_64421, LSAT_1_V5_GN_9_12500, LSAT_1_V5_GN_4_129940, LSAT_1_V5_GN_4_137760, LSAT_1_V5_GN_5_90700, LSAT_1_V5_GN_7_70581, LSAT_1_V5_GN_7_70361, LSAT_1_V5_GN_9_92240, LSAT_1_V5_GN_8_26161, LSAT_1_V5_GN_8_27941, LSAT_1_V5_GN_8_26101, LSAT_1_V5_GN_9_92340, LSAT_1_V5_GN_8_27980, LSAT_1_V5_GN_9_26581, LSAT_1_V5_GN_9_70380, LSAT_1_V5_GN_8_25540, LSAT_1_V5_GN_8_27841, LSAT_1_V5_GN_4_137860

The pathway described above is: cuticular wax biosynthesis

Identifier: PWY-282
Pathway class: Epidermal Structures; Fatty Acid and Lipid Biosynthesis
Linked pathways: a very-long-chain fatty acyl-CoA -> very long chain fatty acid biosynthesis I
Evidence in the reference record: experimental
References: PMID 10330468, 16980563, 18621978, 17905869

Summary (from the reference record of this pathway):
Above-ground epidermal surfaces of vascular plants are covered by a lipophilic layer known as the cuticle. Plant cuticles are composed of cutin (cutin biosynthesis) and cuticular wax. The major components of cuticular wax are very long chain fatty acids (chain length is greater than 18 carbon) and very long chain fatty acid derived aldehydes, alkanes, secondary alcohols, ketones, primary alcohols, and wax esters. The composition of cuticular wax varies among species and even within species in different tissues and at different developmental stages.
